3 beta-hydroxysteroid dehydrogenase/Delta 5-->4-isomerase type 2 (Short-chain dehydrogenase/reductase family 42E member 1, Sdr42e1, UniProt Q9D665)

Organism: Mus musculus
EC: 1.1.1.-

Reactions catalysed
Cortisol + NADH + Hydrogen Ion <=> 11b,17a,21-Trihydroxypreg-nenolone + NAD